Organism: Halovibrio salipaludis. Proteins placed by automatic annotation (unreviewed entries).

Sub-pathway: L-leucine from 3-methyl-2-oxobutanoate
Step 1 of 4: 2-isopropylmalate synthase (EC 2.3.3.13). Genes: leuA (CK501_09290, A0A2A2F7F7)
  3-methyl-2-oxobutanoate + acetyl-CoA + H2O = (2S)-2-isopropylmalate + CoA + H(+) [RHEA:21524]
Step 2 of 4: 3-isopropylmalate dehydratase (EC 4.2.1.33). Genes: leuD (CK501_05420, A0A2A2F8F7), leuC (CK501_05415, A0A2A2F8V2)
  (2R,3S)-3-isopropylmalate = (2S)-2-isopropylmalate [RHEA:32287]
Step 3 of 4: 3-isopropylmalate dehydrogenase (EC 1.1.1.85). Genes: leuB (CK501_05425, A0A2A2F8T6)
  (2R,3S)-3-isopropylmalate + NAD(+) = 4-methyl-2-oxopentanoate + CO2 + NADH [RHEA:32271]
Step 4 of 4: branched-chain-amino-acid transaminase (EC 2.6.1.42). Genes: ilvE (CK501_12995, A0A2A2F4S1)
  L-valine + 2-oxoglutarate = 3-methyl-2-oxobutanoate + L-glutamate [RHEA:24813]
  L-leucine + 2-oxoglutarate = 4-methyl-2-oxopentanoate + L-glutamate [RHEA:18321]
  L-isoleucine + 2-oxoglutarate = (S)-3-methyl-2-oxopentanoate + L-glutamate [RHEA:24801]

Pathway: L-leucine biosynthesis (amino-acid biosynthesis) in Halovibrio salipaludis.
